One subsystem of EMBL GEMs Helicobacter felis ATCC 49179, a genome-scale metabolic model of Helicobacter felis ATCC 49179: 32 reactions and 5 genes.
The model file names no subsystems; reactions are grouped by the subsystem or pathway that their identifiers have in BiGG, VMH, KEGG or MetaCyc, so a group may be only a fragment of its pathway.

- 2-Acyl-sn-glycero-3-phosphoethanolamine (n-C12:0) + ATP + Dodecanoate (n-C12:0) → AMP + Phosphatidylethanolamine (didodecanoyl, n-C12:0) + Diphosphate in the cytosol. 2-acyl-glycerophospho-ethanolamine acyltransferase (n-C12:0), no gene assigned.
- 2-Acyl-sn-glycero-3-phosphoethanolamine (n-C14:0) + ATP + Tetradecanoate (n-C14:0) → AMP + Phosphatidylethanolamine (ditetradecanoyl, n-C14:0) + Diphosphate in the cytosol. 2-acyl-glycerophospho-ethanolamine acyltransferase (n-C14:0), no gene assigned.
- 2-Acyl-sn-glycero-3-phosphoethanolamine (n-C16:0) + ATP + Hexadecanoate (n-C16:0) → AMP + Phosphatidylethanolamine (dihexadecanoyl, n-C16:0) + Diphosphate in the cytosol. 2-acyl-glycerophospho-ethanolamine acyltransferase (n-C16:0) (EC 2.3.1.40), no gene assigned.
- 2-Acyl-sn-glycero-3-phosphoethanolamine (n-C18:0) + ATP + Octadecanoate (n-C18:0) → AMP + Phosphatidylethanolamine (dioctadecanoyl, n-C18:0) + Diphosphate in the cytosol. 2-acyl-glycerophospho-ethanolamine acyltransferase (n-C18:0) (EC 2.3.1.40), no gene assigned.
- 2-Acyl-sn-glycero-3-phosphoethanolamine (n-C18:1) + ATP + Octadecenoate (n-C18:1) → AMP + Phosphatidylethanolamine (dioctadec-11-enoyl, n-C18:1) + Diphosphate in the cytosol. 2-acyl-glycerophospho-ethanolamine acyltransferase (n-C18:1), no gene assigned.
- 2-Acyl-sn-glycero-3-phosphoglycerol (n-C12:0) + ATP + Dodecanoate (n-C12:0) → AMP + Phosphatidylglycerol (didodecanoyl, n-C12:0) + Diphosphate in the cytosol. 2-acyl-glycerophospho-glycerol acyltransferase (n-C12:0), no gene assigned.
- 2-Acyl-sn-glycero-3-phosphoglycerol (n-C14:0) + ATP + Tetradecanoate (n-C14:0) → AMP + Phosphatidylglycerol (ditetradecanoyl, n-C14:0) + Diphosphate in the cytosol. 2-acyl-glycerophospho-glycerol acyltransferase (n-C14:0), no gene assigned.
- 2-Acyl-sn-glycero-3-phosphoglycerol (n-C16:0) + ATP + Hexadecanoate (n-C16:0) → AMP + Phosphatidylglycerol (dihexadecanoyl, n-C16:0) + Diphosphate in the cytosol. 2-acyl-glycerophospho-glycerol acyltransferase (n-C16:0), no gene assigned.
- 2-Acyl-sn-glycero-3-phosphoglycerol (n-C18:0) + ATP + Octadecanoate (n-C18:0) → AMP + Phosphatidylglycerol (dioctadecanoyl, n-C18:0) + Diphosphate in the cytosol. 2-acyl-glycerophospho-glycerol acyltransferase (n-C18:0), no gene assigned.
- 2-Acyl-sn-glycero-3-phosphoglycerol (n-C18:1) + ATP + Octadecenoate (n-C18:1) → AMP + Phosphatidylglycerol (dioctadec-11-enoyl, n-C18:1) + Diphosphate in the cytosol. 2-acyl-glycerophospho-glycerol acyltransferase (n-C18:1), no gene assigned.
- H+ + Phosphate + Cis-tetradec-7-enoyl-[acyl-carrier protein] (n-C14:1) → Acyl carrier protein + Tetradecanoyl-phosphate (n-C14:1) in the cytosol. Acyl-(acyl carrier protein):phosphate acyltransferase (C14:1), encoded by plsX [WP_013468781_1].
- Glycerol 3-phosphate + Tetradecanoyl-phosphate (n-C14:1) → 1-tetradec-7-enoyl-sn-glycerol 3-phosphate + H+ + Phosphate in the cytosol. Acyl-phosphate:glycerol-3-phosphate acyltransferase (C14:1), encoded by plsY [WP_013469115_1].
- 1-tetradec-7-enoyl-sn-glycerol 3-phosphate + Cis-tetradec-7-enoyl-[acyl-carrier protein] (n-C14:1) → Acyl carrier protein + 1,2-ditetradec-7-enoyl-sn-glycerol 3-phosphate in the cytosol. 1-tetradec-7-enoyl-sn-glycerol 3-phosphate O-acyltransferase (n-C14:1) (EC 2.3.1.51), no gene assigned.
- 2-tetradec-7-enoyl-sn-glycerol 3-phosphate + H2O → Glycerol 3-phosphate + 2 H+ + Tetradecenoate (n-C14:1) in the cytosol. Lysophospholipase L2 (2-acylglycerophosphotidate, n-C14:1) (EC 3.1.1.5), no gene assigned.
- Glycerol 3-phosphate + Cis-hexadec-9-enoyl-[acyl-carrier protein] (n-C16:1) → 1-hexadec-9-enoyl-sn-glycerol 3-phosphate + Acyl carrier protein in the cytosol. Glycerol-3-phosphate acyltransferase (C16:1) (EC 2.3.1.15), encoded by plsX [WP_013468781_1].
- 1-hexadec-9-enoyl-sn-glycerol 3-phosphate + Cis-hexadec-9-enoyl-[acyl-carrier protein] (n-C16:1) → Acyl carrier protein + 1,2-dihexadec-9-enoyl-sn-glycerol 3-phosphate in the cytosol. 1-hexadec-7-enoyl-sn-glycerol 3-phosphate O-acyltransferase (n-C16:1) (EC 2.3.1.51), no gene assigned.
- Glycerol 3-phosphate + NAD+ ⇌ Dihydroxyacetone phosphate + H+ + NADH in the cytosol. Glycerol-3-phosphate dehydrogenase (NAD) (EC 1.1.1.94), encoded by HFELIS_RS04810 [WP_013469412_1] or WP_081458374.1.
- 2-Acyl-sn-glycero-3-phosphoglycerol (n-C14:1) + ATP + Tetradecenoate (n-C14:1) → AMP + Phosphatidylglycerol (ditetradec-7-enoyl, n-C14:1) + Diphosphate in the cytosol. 2-acyl-glycerophospho-glycerol acyltransferase (n-C14:1), no gene assigned.
- H2O + 1,2-ditetradec-7-enoyl-sn-glycerol 3-phosphate → 2-tetradec-7-enoyl-sn-glycerol 3-phosphate + Tetradecenoate (n-C14:1) in the periplasm. Phospholipase A1 (phosphatidate, n-C14:1) (periplasm) (EC 3.1.1.32), encoded by HFELIS_RS01335 [WP_013468740_1].
- H2O + Phosphatidylethanolamine (didodecanoyl, n-C12:0) → 2-Acyl-sn-glycero-3-phosphoethanolamine (n-C12:0) + Dodecanoate (n-C12:0) + H+ in the periplasm. Phospholipase A1 (phosphatidylethanolamine, n-C12:0) (periplasm), encoded by HFELIS_RS01335 [WP_013468740_1].
- H2O + Phosphatidylethanolamine (ditetradecanoyl, n-C14:0) → 2-Acyl-sn-glycero-3-phosphoethanolamine (n-C14:0) + H+ + Tetradecanoate (n-C14:0) in the periplasm. Phospholipase A1 (phosphatidylethanolamine, n-C14:0) (periplasm), encoded by HFELIS_RS01335 [WP_013468740_1].
- H2O + Phosphatidylethanolamine (dihexadecanoyl, n-C16:0) → 2-Acyl-sn-glycero-3-phosphoethanolamine (n-C16:0) + H+ + Hexadecanoate (n-C16:0) in the periplasm. Phospholipase A1 (phosphatidylethanolamine, n-C16:0) (periplasm) (EC 3.1.1.32), encoded by HFELIS_RS01335 [WP_013468740_1].
- H2O + Phosphatidylethanolamine (dioctadecanoyl, n-C18:0) → 2-Acyl-sn-glycero-3-phosphoethanolamine (n-C18:0) + H+ + Octadecanoate (n-C18:0) in the periplasm. Phospholipase A1 (phosphatidylethanolamine, n-C18:0) (periplasm) (EC 3.1.1.32), encoded by HFELIS_RS01335 [WP_013468740_1].
- H2O + Phosphatidylethanolamine (dioctadec-11-enoyl, n-C18:1) → 2-Acyl-sn-glycero-3-phosphoethanolamine (n-C18:1) + H+ + Octadecenoate (n-C18:1) in the periplasm. Phospholipase A1 (phosphatidylethanolamine, n-C18:1) (periplasm), encoded by HFELIS_RS01335 [WP_013468740_1].
- H2O + Phosphatidylglycerol (didodecanoyl, n-C12:0) → 2-Acyl-sn-glycero-3-phosphoglycerol (n-C12:0) + Dodecanoate (n-C12:0) + H+ in the periplasm. Phospholipase A1 (phosphatidylglycerol, n-C12:0) (periplasm), encoded by HFELIS_RS01335 [WP_013468740_1].
- H2O + Phosphatidylglycerol (ditetradecanoyl, n-C14:0) → 2-Acyl-sn-glycero-3-phosphoglycerol (n-C14:0) + H+ + Tetradecanoate (n-C14:0) in the periplasm. Phospholipase A1 (phosphatidylglycerol, n-C14:0) (periplasm), encoded by HFELIS_RS01335 [WP_013468740_1].
- H2O + Phosphatidylglycerol (ditetradec-7-enoyl, n-C14:1) → 2-Acyl-sn-glycero-3-phosphoglycerol (n-C14:1) + H+ + Tetradecenoate (n-C14:1) in the periplasm. Phospholipase A1 (phosphatidylglycerol, n-C14:1) (periplasm), encoded by HFELIS_RS01335 [WP_013468740_1].
- H2O + Phosphatidylglycerol (dihexadecanoyl, n-C16:0) → 2-Acyl-sn-glycero-3-phosphoglycerol (n-C16:0) + H+ + Hexadecanoate (n-C16:0) in the periplasm. Phospholipase A1 (phosphatidylglycerol, n-C16:0) (periplasm), encoded by HFELIS_RS01335 [WP_013468740_1].
- H2O + Phosphatidylglycerol (dioctadecanoyl, n-C18:0) → 2-Acyl-sn-glycero-3-phosphoglycerol (n-C18:0) + H+ + Octadecanoate (n-C18:0) in the periplasm. Phospholipase A1 (phosphatidylglycerol, n-C18:0) (periplasm), encoded by HFELIS_RS01335 [WP_013468740_1].
- H2O + Phosphatidylglycerol (dioctadec-11-enoyl, n-C18:1) → 2-Acyl-sn-glycero-3-phosphoglycerol (n-C18:1) + H+ + Octadecenoate (n-C18:1) in the periplasm. Phospholipase A1 (phosphatidylglycerol, n-C18:1) (periplasm), encoded by HFELIS_RS01335 [WP_013468740_1].
- H2O + 1,2-dihexadec-9-enoyl-sn-glycerol 3-phosphate → 1-hexadec-9-enoyl-sn-glycerol 3-phosphate + H+ + Hexadecenoate (n-C16:1) in the periplasm. Phospholipase A2 (phosphatidate, n-C16:1) (periplasm), encoded by HFELIS_RS01335 [WP_013468740_1].
- 1-hexadec-9-enoyl-sn-glycerol 3-phosphate + H2O → Glycerol 3-phosphate + H+ + Hexadecenoate (n-C16:1) in the periplasm. Lysophospholipase L1 (2-acylglycerophosphotidate, n-C16:1) (periplasm), no gene assigned.

Subsystem: Glycerophospholipid metabolism